Organism: Antrodiella citrinella. Proteins placed by automatic annotation (unreviewed entries).

Other members. Genes: EUX98_g1853 (A0A4S4N3H1)

Pathway: biotin biosynthesis (cofactor biosynthesis) in Antrodiella citrinella.
